One subsystem of AGORA2 Kytococcus sedentarius 1083 KSED, a genome-scale metabolic model of Kytococcus sedentarius 1083 KSED, version 2.01: 10 reactions and 8 genes.
Reactions are grouped by the subsystem they have in other AGORA2 strains.

- apoprotein + CoA → acyl carrier protein + H+ + adenosine 3,5-bismonophosphate(4-) in the cytoplasm. acyl-carrier protein synthase (EC 2.7.8.7), encoded by Kytococcus_sedentarius_1083_KSED__.RAST.CDS.1857.
- 3-methyl-2-oxobutanoate + H2O + 5,10-Methylenetetrahydrofolate → 2-Dehydropantoate + 5,6,7,8-Tetrahydrofolate in the cytoplasm. 3-methyl-2-oxobutanoate hydroxymethyltransferase (EC 2.1.2.11), encoded by Kytococcus_sedentarius_1083_KSED__.RAST.CDS.1945.
- 2-Dehydropantoate + H+ + NADPH ⇌ NADP+ + (R)-Pantoate in the cytoplasm. 2 dehydropantoate 2 reductase (EC 1.1.1.169), encoded by Kytococcus_sedentarius_1083_KSED__.RAST.CDS.235.
- beta-alanine + ATP + (R)-Pantoate → AMP + H+ + (R)-Pantothenate + Diphosphate in the cytoplasm. pantothenate synthase (EC 6.3.2.1), encoded by Kytococcus_sedentarius_1083_KSED__.RAST.CDS.1095.
- ATP + (R)-Pantothenate → D-4-Phosphopantothenate + ADP + H+ in the cytoplasm. Pantothenate Kinase (EC 2.7.1.33), encoded by Kytococcus_sedentarius_1083_KSED__.RAST.CDS.1498.
- D-4-Phosphopantothenate + ATP + L-cysteine → N-((R)-4-Phosphopantothenoyl)-L-cysteine + AMP + H+ + Diphosphate in the cytoplasm. Phosphopantothenate-Cysteine Ligase (EC 6.3.2.-, 6.3.2.5), encoded by Kytococcus_sedentarius_1083_KSED__.RAST.CDS.470.
- N-((R)-4-Phosphopantothenoyl)-L-cysteine + H+ → CO2 + Pantetheine 4-phosphate in the cytoplasm. Phosphopantothenoylcysteine Decarboxylase (EC 4.1.1.36), encoded by Kytococcus_sedentarius_1083_KSED__.RAST.CDS.470 and Kytococcus_sedentarius_1083_KSED__.RAST.CDS.470.
- ATP + H+ + Pantetheine 4-phosphate → Dephospho-CoA + Diphosphate in the cytoplasm. Phosphopantetheine Adenylyltransferase (Ec 2.7.7.3), encoded by Kytococcus_sedentarius_1083_KSED__.RAST.CDS.115.
- ATP + Dephospho-CoA → ADP + CoA + H+ in the cytoplasm. Dephospho Coenzyme A Kinase (EC 2.7.1.24), encoded by Kytococcus_sedentarius_1083_KSED__.RAST.CDS.530.
- D-4-Phosphopantothenate + CTP + L-cysteine → N-((R)-4-Phosphopantothenoyl)-L-cysteine + CMP + H+ + Diphosphate in the cytoplasm. (R)-4-Phosphopantothenate:L-Cysteine Ligase Ec:6.3.2.5, encoded by Kytococcus_sedentarius_1083_KSED__.RAST.CDS.470.

Genes: Kytococcus_sedentarius_1083_KSED__.RAST.CDS.1857, Kytococcus_sedentarius_1083_KSED__.RAST.CDS.530, Kytococcus_sedentarius_1083_KSED__.RAST.CDS.235, Kytococcus_sedentarius_1083_KSED__.RAST.CDS.1945, Kytococcus_sedentarius_1083_KSED__.RAST.CDS.1095, Kytococcus_sedentarius_1083_KSED__.RAST.CDS.1498, Kytococcus_sedentarius_1083_KSED__.RAST.CDS.470, Kytococcus_sedentarius_1083_KSED__.RAST.CDS.115

Subsystem: CoA synthesis